MapMan bin: Vesicle trafficking > post-Golgi trafficking > coat protein recruiting > ARF-GTPase activation > class III ARF-GAP protein
Species: Petunia axillaris
Database: MapMan bin assignment (PLAZA 5.0)
Identifier: 22.3.2.3.3
Parent bin: Vesicle trafficking > post-Golgi trafficking > coat protein recruiting > ARF-GTPase activation

Genes assigned to this bin (1):
- Peaxi162Scf00267g00018
